# D-Amino acid metabolism - Scleropages formosus (Asian bonytongue)
KEGG pathway sfm00470
Organism: Scleropages formosus (Asian bonytongue) (Eukaryotes > Animals > Fishes > other Teleostei)
Genes are placed on KEGG's reference pathway by orthology. The organism may not use every step.
Class: Metabolism > Metabolism of other amino acids

Reactions
cis-4-Hydroxy-D-proline => 1-Pyrroline-4-hydroxy-2-carboxylate. cis-4-Hydroxy-D-proline + Oxygen <=> 1-Pyrroline-4-hydroxy-2-carboxylate + Hydrogen peroxide (R04221, EC 1.4.3.3). Catalysed by D-amino-acid oxidase: dao (108932590).
D-Ornithine => 5-Amino-2-oxopentanoic acid. D-Ornithine + H2O + Oxygen <=> 5-Amino-2-oxopentanoic acid + Ammonia + Hydrogen peroxide (R02457, EC 1.4.3.3). Catalysed by D-amino-acid oxidase: dao.
D-Arginine => 5-Guanidino-2-oxopentanoate. D-Arginine + H2O + Oxygen <=> 5-Guanidino-2-oxopentanoate + Ammonia + Hydrogen peroxide (R02923, EC 1.4.3.3). Catalysed by D-amino-acid oxidase: dao.
D-Aspartate => Oxaloacetate. D-Aspartate + H2O + Oxygen <=> Oxaloacetate + Ammonia + Hydrogen peroxide (R00359, EC 1.4.3.1). Catalysed by D-aspartate oxidase: ddo (108922174).
D-Glutamine => D-Glutamate. D-Glutamine + H2O <=> D-Glutamate + Ammonia (R01579, EC 3.5.1.2). Catalysed by glutaminase: 108924274, 108928429, 108929377, glsl (108940863), 114909767.
D-Glutamate => 5-Oxo-D-proline. D-Glutamate <=> 5-Oxo-D-proline + H2O (R01583, EC 4.2.1.48). Catalysed by D-glutamate cyclase: dglucy (108933257).
D-Serine <=> Pyruvate. D-Serine <=> Pyruvate + Ammonia (R00221, EC 4.3.1.18). Catalysed by D-serine ammonia-lyase: 108929550.
D-Proline => 1-Pyrroline-2-carboxylate. D-Proline + Oxygen <=> 1-Pyrroline-2-carboxylate + Hydrogen peroxide (R02894, EC 1.4.3.3). Catalysed by D-amino-acid oxidase: dao.
